Starch and sucrose metabolism - Komagataella phaffii
KEGG pathway ppa00500
Organism: Komagataella phaffii (Eukaryotes > Fungi > Ascomycetes > Pichiomycetes)
Genes are placed on KEGG's reference pathway by orthology. The organism may not use every step.
Class: Metabolism > Carbohydrate metabolism

Glycogen degradation, glycogen => glucose-6P (module M00855, complete in this genome)
1. Starch => D-Glucose 1-phosphate. Starch + Orthophosphate <=> Amylose + D-Glucose 1-phosphate (R02111, EC 2.4.1.1). Catalysed by glycogen phosphorylase: PAS_chr2-1_0173; glycogen debranching enzyme: PAS_chr2-2_0437.
2. D-Glucose 1-phosphate <=> D-Glucose 6-phosphate (R08639, EC 5.4.2.2). Catalysed by phosphoglucomutase: PAS_chr1-4_0264, PAS_chr2-1_0771.

Further reactions
* D-Glucose 1-phosphate => UDP-glucose. UTP + D-Glucose 1-phosphate <=> Diphosphate + UDP-glucose (R00289, EC 2.7.7.9). Catalysed by UTP--glucose-1-phosphate uridylyltransferase: PAS_chr1-3_0122.
* UDP-glucose => Amylose. UDP-glucose + Amylose <=> UDP + Amylose (R00292, EC 2.4.1.11). Catalysed by glycogen synthase: PAS_chr3_0781; glycogenin: PAS_chr4_0847.
* D-Glucose => D-Glucose 6-phosphate. ATP + D-Glucose <=> ADP + D-Glucose 6-phosphate (R00299, EC 2.7.1.1). Catalysed by hexokinase: PAS_chr1-4_0447, PAS_chr1-4_0561, PAS_chr3_1192, PAS_chr4_0624.
* alpha,alpha-Trehalose => D-Glucose. alpha,alpha-Trehalose + H2O <=> 2 D-Glucose (R00010, EC 3.2.1.28). Catalysed by alpha,alpha-trehalase: PAS_chr4_0816; alpha,alpha-trehalase: PAS_chr4_0342.
* D-Glucose 6-phosphate <=> D-Fructose 6-phosphate (R00771, EC 5.3.1.9). Catalysed by glucose-6-phosphate isomerase: PAS_chr3_0456.
* UDP-glucose + D-Glucose 6-phosphate => alpha,alpha'-Trehalose 6-phosphate. UDP-glucose + alpha-D-Glucose 6-phosphate <=> UDP + alpha,alpha'-Trehalose 6-phosphate (R02737, EC 2.4.1.15). Catalysed by trehalose 6-phosphate synthase: PAS_c131_0017; trehalose 6-phosphate synthase/phosphatase: PAS_chr1-3_0054.
* alpha,alpha'-Trehalose 6-phosphate => alpha,alpha-Trehalose. alpha,alpha'-Trehalose 6-phosphate + H2O <=> alpha,alpha-Trehalose + Orthophosphate (R02778, EC 3.1.3.12). Catalysed by trehalose 6-phosphate synthase/phosphatase: PAS_chr1-3_0054.
* Cellobiose => D-Glucose. Cellobiose + H2O <=> 2 D-Glucose (R00306, EC 3.2.1.21). Catalysed by beta-glucosidase: PAS_chr4_0013.
* Cellodextrin => Cellobiose + D-Glucose. Cellodextrin + (n-2) H2O <=> (n-2) D-Glucose + Cellobiose (R02887, EC 3.2.1.21). Catalysed by beta-glucosidase: PAS_chr4_0013.
* Starch => D-Glucose. Starch + H2O <=> D-Glucose + Starch (R01790, EC 3.2.1.3). Catalysed by glucoamylase: PAS_chr4_0579.
* Dextrin => D-Glucose. Dextrin + H2O <=> D-Glucose + Dextrin (R01791, EC 3.2.1.3). Catalysed by glucoamylase: PAS_chr4_0579.
* D-Fructose => D-Fructose 6-phosphate. ATP + D-Fructose <=> ADP + D-Fructose 6-phosphate (R00760, EC 2.7.1.1). Catalysed by hexokinase: PAS_chr1-4_0447, PAS_chr1-4_0561, PAS_chr3_1192, PAS_chr4_0624.
* UDP-glucose => 1,3-beta-D-Glucan. UDP-glucose + 1,3-beta-D-Glucan <=> UDP + 1,3-beta-D-Glucan (R03118, EC 2.4.1.34). Catalysed by 1,3-beta-glucan synthase: PAS_chr1-3_0225, PAS_chr2-1_0263, PAS_chr2-1_0661.
* 1,3-beta-D-Glucan => D-Glucose. 1,3-beta-D-Glucan + H2O <=> D-Glucose + 1,3-beta-D-Glucan (R00308, EC 3.2.1.58). Catalysed by glucan 1,3-beta-glucosidase: PAS_chr1-4_0426, PAS_chr2-1_0454, PAS_chr4_0692.
* beta-D-Glucoside => D-Glucose. beta-D-Glucoside + H2O <=> D-Glucose + ROH (R03527, EC 3.2.1.21). Catalysed by beta-glucosidase: PAS_chr4_0013.

Other genes on the map
* PAS_chr2-1_0739: Regulatory subunit of trehalose-6-phosphate synthase/phosphatase complex [K22337]

Compounds on the reference map, across all species
UDP-glucose; D-Glucose; D-Fructose 6-phosphate; Sucrose; D-Glucose 6-phosphate; D-Fructose; D-Glucose 1-phosphate; Cellobiose; Maltose; Isomaltose; Starch; Dextran; GDP-glucose; ADP-glucose; CDP-glucose; beta-D-Glucose 1-phosphate; alpha,alpha'-Trehalose 6-phosphate; Amylose; Dextrin; Cellulose; beta-D-Glucoside; 1,3-beta-D-Glucan; Cyclomaltodextrin; alpha,alpha-Trehalose; alpha-D-Glucose 1,6-bisphosphate; Levanbiose; Cellodextrin; Maltodextrin; Sucrose 6'-phosphate; Maltose 6'-phosphate; (2,1-beta-D-Fructosyl)n; 6-Phospho-beta-D-glucosyl-(1,4)-D-glucose; 3-Ketosucrose; Levan; 1-alpha-D-[(1->4)-alpha-D-Glucosyl](n-1)-alpha-D-glucopyranoside; Sucrose 6-phosphate; alpha-Maltose 1-phosphate

Modules complete in this genome
* Glycogen degradation, glycogen => glucose-6P (M00855)

Related pathways
* Glycolysis / Gluconeogenesis; Amino sugar and nucleotide sugar metabolism
